# RNA processing > RNA 3'-end processing > mRNA polyadenylation > Cleavage and Polyadenylation Specificity Factor (CPSF) complex

Organism: Setaria viridis
Source: MapMan bin assignment (PLAZA 5.0)

RNA processing > RNA 3'-end processing > mRNA polyadenylation > Cleavage and Polyadenylation Specificity Factor (CPSF) complex > component CPSF160/Yhh1 (1):
- LOC117865322 (probable cleavage and polyadenylation specificity factor subunit 1)

RNA processing > RNA 3'-end processing > mRNA polyadenylation > Cleavage and Polyadenylation Specificity Factor (CPSF) complex > phosphatase component Ssu72 (1):
LOC117865271

RNA processing > RNA 3'-end processing > mRNA polyadenylation > Cleavage and Polyadenylation Specificity Factor (CPSF) complex > component CPSF100/Ydh1 (1):
LOC117846562

RNA processing > RNA 3'-end processing > mRNA polyadenylation > Cleavage and Polyadenylation Specificity Factor (CPSF) complex > nuclease component CPSF73-I (1):
LOC117837515

RNA processing > RNA 3'-end processing > mRNA polyadenylation > Cleavage and Polyadenylation Specificity Factor (CPSF) complex > nuclease component CPSF73-II (2):
LOC117846621, Sevir.2G206000

RNA processing > RNA 3'-end processing > mRNA polyadenylation > Cleavage and Polyadenylation Specificity Factor (CPSF) complex > component CPSF30/Yth1 (1):
LOC117853971

RNA processing > RNA 3'-end processing > mRNA polyadenylation > Cleavage and Polyadenylation Specificity Factor (CPSF) complex > component Fip1 (1):
- LOC117835045 (FIP1[V]-like protein)

RNA processing > RNA 3'-end processing > mRNA polyadenylation > Cleavage and Polyadenylation Specificity Factor (CPSF) complex > component Pfs2/FY (1):
LOC117848348

RNA processing > RNA 3'-end processing > mRNA polyadenylation > Cleavage and Polyadenylation Specificity Factor (CPSF) complex > ubiquitin ligase component PQT3/MPE1 (1):
- LOC117837729 (E3 ubiquitin ligase PARAQUAT TOLERANCE 3)

RNA processing > RNA 3'-end processing > mRNA polyadenylation > Cleavage and Polyadenylation Specificity Factor (CPSF) complex > component Symplekin/Pta1 (2):
LOC117842935, LOC117858529

Identifier: 16.3.1.2
Parent bin: RNA processing > RNA 3'-end processing > mRNA polyadenylation
Child terms with annotated genes: RNA processing > RNA 3'-end processing > mRNA polyadenylation > Cleavage and Polyadenylation Specificity Factor (CPSF) complex > component CPSF160/Yhh1 (1); RNA processing > RNA 3'-end processing > mRNA polyadenylation > Cleavage and Polyadenylation Specificity Factor (CPSF) complex > phosphatase component Ssu72 (1); RNA processing > RNA 3'-end processing > mRNA polyadenylation > Cleavage and Polyadenylation Specificity Factor (CPSF) complex > component CPSF100/Ydh1 (1); RNA processing > RNA 3'-end processing > mRNA polyadenylation > Cleavage and Polyadenylation Specificity Factor (CPSF) complex > nuclease component CPSF73-I (1); RNA processing > RNA 3'-end processing > mRNA polyadenylation > Cleavage and Polyadenylation Specificity Factor (CPSF) complex > nuclease component CPSF73-II (2); RNA processing > RNA 3'-end processing > mRNA polyadenylation > Cleavage and Polyadenylation Specificity Factor (CPSF) complex > component CPSF30/Yth1 (1); RNA processing > RNA 3'-end processing > mRNA polyadenylation > Cleavage and Polyadenylation Specificity Factor (CPSF) complex > component Fip1 (1); RNA processing > RNA 3'-end processing > mRNA polyadenylation > Cleavage and Polyadenylation Specificity Factor (CPSF) complex > component Pfs2/FY (1); RNA processing > RNA 3'-end processing > mRNA polyadenylation > Cleavage and Polyadenylation Specificity Factor (CPSF) complex > ubiquitin ligase component PQT3/MPE1 (1); RNA processing > RNA 3'-end processing > mRNA polyadenylation > Cleavage and Polyadenylation Specificity Factor (CPSF) complex > component Symplekin/Pta1 (2)
